# Mrpl54
Organism: Mus musculus (translated from human by orthology)
Evidence: text mining, prediction, high-throughput screens or automatic expansion of pathway diagrams; not curated as such by hand
Identifier: Q9CPW3
Protein name: Large ribosomal subunit protein mL54

Text-mined or predicted regulation:
Hif1a (Hypoxia-inducible factor 1-alpha) regulates transcription of Mrpl54 [HTRIdb, PAZAR, DoRothEA confidence D; PMID 19828020]
Transcription factors without a cited paper, each regulates transcription of Mrpl54: Ctcf, Vdr [PAZAR, DoRothEA confidence D]; Ets1 [JASPAR, PAZAR, DoRothEA confidence C]; Gtf2b, Nrf1 [ENCODE-proximal]; Snapc4 [ReMap, DoRothEA confidence D]